Organism: Physcomitrium patens
Source: MapMan bin assignment (MapMan store resource 542)

Genes assigned to this bin (1):
- pp3c15_8820v3.1

MapMan bin: Protein translocation > chloroplast > inner envelope Sec2 post-import insertion system > component SecY2
Identifier: 23.1.4.2
Parent bin: Protein translocation > chloroplast > inner envelope Sec2 post-import insertion system
